Protein pupylation in Sinomonas atrocyanea

Class: Protein modification. Proteins placed by automatic annotation (unreviewed entries).

Other members. Genes: pafA (SA2016_2039, A0A127A508)
